A KEGG organism pathway
Organism: Rhodococcus rhodochrous (Prokaryotes > Bacteria > Actinomycetota > Rhodococcus)
Derived from the reference map by orthology, which does not show that the pathway is active here.

Reaction sequence 1:
(1) Phosphoenolpyruvate + D-Erythrose 4-phosphate => 2-Dehydro-3-deoxy-D-arabino-heptonate 7-phosphate. Phosphoenolpyruvate + D-Erythrose 4-phosphate + H2O <=> 2-Dehydro-3-deoxy-D-arabino-heptonate 7-phosphate + Orthophosphate (R01826, EC 2.5.1.54). Catalysed by 3-deoxy-7-phosphoheptulonate synthase: aroG_1 (4535765_00873), aroG_2 (4535765_02991).
(2) 2-Dehydro-3-deoxy-D-arabino-heptonate 7-phosphate => 3-Dehydroquinate. 2-Dehydro-3-deoxy-D-arabino-heptonate 7-phosphate <=> 3-Dehydroquinate + Orthophosphate (R03083, EC 4.2.3.4). Catalysed by 3-dehydroquinate synthase: aroB (4535765_02173).
(3) 3-Dehydroquinate <=> 3-Dehydroshikimate. 3-Dehydroquinate <=> 3-Dehydroshikimate + H2O (R03084, EC 4.2.1.10). Catalysed by 3-dehydroquinate dehydratase I: aroD (4535765_04185); 3-dehydroquinate dehydratase II: aroQ (4535765_03802).
(4) 3-Dehydroshikimate <=> Shikimate. Shikimate + NADP+ <=> 3-Dehydroshikimate + NADPH + H+ (R02413, EC 1.1.1.25). Catalysed by shikimate dehydrogenase: 4535765_01653.
(5) Shikimate => Shikimate 3-phosphate. ATP + Shikimate <=> ADP + Shikimate 3-phosphate (R02412, EC 2.7.1.71). Catalysed by shikimate kinase: aroK (4535765_02172).
(6) Shikimate 3-phosphate <=> 5-O-(1-Carboxyvinyl)-3-phosphoshikimate. Phosphoenolpyruvate + Shikimate 3-phosphate <=> Orthophosphate + 5-O-(1-Carboxyvinyl)-3-phosphoshikimate (R03460, EC 2.5.1.19). Catalysed by 3-phosphoshikimate 1-carboxyvinyltransferase: aroA (4535765_03324).
(7) 5-O-(1-Carboxyvinyl)-3-phosphoshikimate => Chorismate. 5-O-(1-Carboxyvinyl)-3-phosphoshikimate <=> Chorismate + Orthophosphate (R01714, EC 4.2.3.5). Catalysed by chorismate synthase: aroF (4535765_02171).

Reaction sequence 2:
(1) Chorismate => Anthranilate. Chorismate + Ammonia <=> Anthranilate + Pyruvate + H2O (R00985, EC 4.1.3.27). Catalysed by anthranilate synthase component I: trpE (4535765_02882). Alternatively: Chorismate + L-Glutamine <=> Anthranilate + Pyruvate + L-Glutamate (R00986, EC 4.1.3.27). Catalysed by anthranilate synthase component I: trpE.
(2) Anthranilate <=> N-(5-Phospho-D-ribosyl)anthranilate. N-(5-Phospho-D-ribosyl)anthranilate + Diphosphate <=> Anthranilate + 5-Phospho-alpha-D-ribose 1-diphosphate (R01073, EC 2.4.2.18). Catalysed by anthranilate phosphoribosyltransferase: trpD (4535765_03006).
(3) N-(5-Phospho-D-ribosyl)anthranilate <=> 1-(2-Carboxyphenylamino)-1-deoxy-D-ribulose 5-phosphate (R03509, EC 5.3.1.24). Catalysed by phosphoribosylanthranilate isomerase: trpF (4535765_04824); phosphoribosyl isomerase A: hisA (4535765_02892).
(4) 1-(2-Carboxyphenylamino)-1-deoxy-D-ribulose 5-phosphate <=> Indoleglycerol phosphate. 1-(2-Carboxyphenylamino)-1-deoxy-D-ribulose 5-phosphate <=> Indoleglycerol phosphate + CO2 + H2O (R03508, EC 4.1.1.48). Catalysed by indole-3-glycerol phosphate synthase: trpC (4535765_02880).
(5) Indoleglycerol phosphate <=> L-Tryptophan. L-Serine + Indoleglycerol phosphate <=> L-Tryptophan + D-Glyceraldehyde 3-phosphate + H2O (R02722, EC 4.2.1.20). Catalysed by tryptophan synthase alpha chain: trpA (4535765_02878); tryptophan synthase beta chain: trpB_2 (4535765_02879); tryptophan synthase beta chain: trpB_1 (4535765_01403).

Reaction sequence 3:
(1) Chorismate <=> Prephenate (R01715, EC 5.4.99.5). Catalysed by chorismate mutase: 4535765_01035, 4535765_01618.
(2) Prephenate => Phenylpyruvate. Prephenate <=> Phenylpyruvate + H2O + CO2 (R01373, EC 4.2.1.51). Catalysed by prephenate dehydratase: pheA (4535765_00160).
(3) Phenylpyruvate <=> L-Phenylalanine. L-Phenylalanine + 2-Oxoglutarate <=> Phenylpyruvate + L-Glutamate (R00694, EC 2.6.1.9). Catalysed by histidinol-phosphate aminotransferase: pat (4535765_00279), hisC (4535765_02904).

Reaction sequence 4:
(1) Chorismate <=> Prephenate. Reaction R01715 (4535765_01035, 4535765_01618), as in step 1 of reaction sequence 3.
(2) Prephenate <=> 3-(4-Hydroxyphenyl)pyruvate. Prephenate + NAD+ <=> 3-(4-Hydroxyphenyl)pyruvate + CO2 + NADH + H+ (R01728, EC 1.3.1.12). Catalysed by prephenate dehydrogenase: tyrC (4535765_00295).
(3) 3-(4-Hydroxyphenyl)pyruvate <=> L-Tyrosine. L-Tyrosine + 2-Oxoglutarate <=> 3-(4-Hydroxyphenyl)pyruvate + L-Glutamate (R00734, EC 2.6.1.9). Catalysed by histidinol-phosphate aminotransferase: pat, hisC.

Further reactions:
- L-Arogenate => L-Phenylalanine. L-Arogenate <=> L-Phenylalanine + H2O + CO2 (R00691, EC 4.2.1.51). Catalysed by prephenate dehydratase: pheA.
- 3-Dehydroshikimate => 3,4-Dihydroxybenzoate. 3-Dehydroshikimate <=> 3,4-Dihydroxybenzoate + H2O (R01627, EC 4.2.1.118). Catalysed by 3-dehydroshikimate dehydratase: hpd (4535765_03804).
- Shikimate <=> 3-Dehydroshikimate. Shikimate + NAD+ <=> 3-Dehydroshikimate + NADH + H+ (R06847, EC 1.1.1.24). Catalysed by quinate/shikimate dehydrogenase (NAD+): aroE_2 (4535765_03803).
- Indoleglycerol phosphate <=> Indole. Indoleglycerol phosphate <=> Indole + D-Glyceraldehyde 3-phosphate (R02340, EC 4.2.1.20). Catalysed by tryptophan synthase alpha chain: trpA; tryptophan synthase beta chain: trpB_2; tryptophan synthase beta chain: trpB_1.
- Indole => L-Tryptophan. L-Serine + Indole <=> L-Tryptophan + H2O (R00674, EC 4.2.1.20). Catalysed by tryptophan synthase alpha chain: trpA; tryptophan synthase beta chain: trpB_2; tryptophan synthase beta chain: trpB_1.
- Quinate <=> 3-Dehydroquinate. Quinate + NAD+ <=> 3-Dehydroquinate + NADH + H+ (R01872, EC 1.1.1.24). Catalysed by quinate/shikimate dehydrogenase (NAD+): aroE_2.

Compounds on the reference map, across all species:
Phosphoenolpyruvate; L-Tryptophan; L-Phenylalanine; L-Tyrosine; Anthranilate; 5-Phospho-alpha-D-ribose 1-diphosphate; Phenylpyruvate; 3,4-Dihydroxybenzoate; Chorismate; Prephenate; D-Erythrose 4-phosphate; Quinate; D-Fructose 1,6-bisphosphate; L-Aspartate 4-semialdehyde; Indole; Shikimate; 3-Hydroxybenzoate; L-Arogenate; 3-Dehydroquinate; D-Fructose 1-phosphate; 3-(4-Hydroxyphenyl)pyruvate; 5-O-(1-Carboxyvinyl)-3-phosphoshikimate; 1-(2-Carboxyphenylamino)-1-deoxy-D-ribulose 5-phosphate; 3-Dehydroshikimate; Shikimate 3-phosphate; Indoleglycerol phosphate; N-(5-Phospho-D-ribosyl)anthranilate; 2-Dehydro-3-deoxy-D-arabino-heptonate 7-phosphate; 6-Deoxy-5-ketofructose 1-phosphate; 2-Amino-3,7-dideoxy-D-threo-hept-6-ulosonic acid; L-Homophenylalanine; 2-Oxo-4-phenylbutyric acid; 2-Benzylmalic acid; 3-Benzylmalic acid; (4R,5R)-4,5-Dihydroxycyclohexa-1(6),2-diene-1-carboxylate

This pathway is Phenylalanine, tyrosine and tryptophan biosynthesis - Rhodococcus rhodochrous.
KEGG pathway rrt00400
Class: Metabolism > Amino acid metabolism

Modules complete in this genome:
- Shikimate pathway, phosphoenolpyruvate + erythrose-4P => chorismate (M00022)

Related pathways:
- Glycolysis / Gluconeogenesis; Pentose phosphate pathway; Ubiquinone and other terpenoid-quinone biosynthesis; Tyrosine metabolism; Phenylalanine metabolism; Benzoate degradation; Tryptophan metabolism; Carbon fixation by Calvin cycle; Folate biosynthesis; Biosynthesis of siderophore group nonribosomal peptides
